Organism: Lingula anatina. Proteins placed by automatic annotation (unreviewed entries).

Sub-pathway: L-glutamate 5-semialdehyde from L-glutamate
Step 2 of 2: glutamate-5-semialdehyde dehydrogenase (EC 1.2.1.41); glutamate 5-kinase (EC 2.7.2.11). Genes: LOC106168445 (A0A1S3IXL2), LOC106175733 (A0A1S3JT80)
  L-glutamate 5-semialdehyde + phosphate + NADP(+) = L-glutamyl 5-phosphate + NADPH + H(+) [RHEA:19541]
  L-glutamate + ATP = L-glutamyl 5-phosphate + ADP [RHEA:14877]

Sub-pathway: L-glutamate 5-semialdehyde from L-ornithine
Step 1 of 1: ornithine aminotransferase (EC 2.6.1.13). Genes: LOC106153995 (A0A1S3HF25)
  a 2-oxocarboxylate + L-ornithine = L-glutamate 5-semialdehyde + an L-alpha-amino acid [RHEA:13877]

Sub-pathway: L-proline from L-glutamate 5-semialdehyde
Step 1 of 1: pyrroline-5-carboxylate reductase (EC 1.5.1.2). Genes: LOC106177708 (A0A1S3K0V6)
  L-proline + NAD(+) = (S)-1-pyrroline-5-carboxylate + NADH + 2 H(+) [RHEA:14105]
  L-proline + NADP(+) = (S)-1-pyrroline-5-carboxylate + NADPH + 2 H(+) [RHEA:14109]
Step 1 of 1: pyrroline-5-carboxylate reductase (EC 1.5.1.2). Genes: LOC106153622 (A0A1S3HC37)
  L-proline + NADP(+) = (S)-1-pyrroline-5-carboxylate + NADPH + 2 H(+) [RHEA:14109]

Pathway: L-proline biosynthesis (amino-acid biosynthesis) in Lingula anatina.
